Organism: Providencia stuartii ATCC 25827
Category: Metabolite Pathway / Metabolic
Propagated by homology from SMP0002072

## Summary
Thiosulfate sulfurtransferase (also known as rhodanese) can facilitate the transfer of a sulfur atom from sulfur donors to nucleophilic sulfur acceptors, and it has been found in many major phyla (prokaryotic and eukaryotic). The role of thiosulfate sulfurtransferase might be the detoxification of cyanide in both bacteria and mammals, or it might also involve in formation of prosthetic groups in iron-sulfur proteins. In this pathway, thiosulfate and hydrogen cyanide have been catalyzed by thiosulfate sulfurtransferase to form thiocyanate and sulfite. Sulfite is used in later sulfur metabolism.

## Proteins
Thiosulfate sulfurtransferase glpE; Sulfurtransferase; Sulfate-binding protein

## Genes in the diagram
glpE, trhO, PROSTU_01613, PROSTU_00482, PROSTU_03230, cysW, cysT, cysA

## Compounds and other labels in the diagram
Adenosine diphosphate; Adenosine triphosphate; Hydrogen cyanide; Hydrogen Ion; Molybdenum; Phosphate; Protein; Sulfate; Sulfite; Thiocyanate; Thiosulfate; Water

Pathway: Thiosulfate Disproportionation III (SMP0479460)